Solute transport > carrier-mediated transport > DMT superfamily > NST-TPT group > phosphometabolite transporter (KVAG)
Asparagus officinalis, MapMan bin assignment (PLAZA 5.0)

Identifier: 24.2.1.1.2
Parent bin: Solute transport > carrier-mediated transport > DMT superfamily > NST-TPT group

Genes assigned to this bin (2):
- evm.TU.AsparagusV1_04.2717.V1.1
- evm.TU.AsparagusV1_10.555.V1.1
